L-methionine biosynthesis via de novo pathway in Luteitalea pratensis

Class: Amino-acid biosynthesis. Proteins placed by automatic annotation (unreviewed entries).

Sub-pathway: L-homoserine from L-aspartate
Step 1 of 3: aspartate kinase (EC 2.7.2.4). Genes: lysC_1 (LuPra_03866, A0A143PR66), lysC_2 (LuPra_05722, A0A143PUN1)
  L-aspartate + ATP = 4-phospho-L-aspartate + ADP [RHEA:23776]
Step 3 of 3: homoserine dehydrogenase (EC 1.1.1.3). Genes: hom (LuPra_03863, A0A143PPW5)
  L-homoserine + NADP(+) = L-aspartate 4-semialdehyde + NADPH + H(+) [RHEA:15761]

Sub-pathway: L-methionine from L-homocysteine (MetH route)
Step 1 of 1: methionine synthase (EC 2.1.1.13). Genes: metH (LuPra_03590, A0A143PQG7)
  (6S)-5-methyl-5,6,7,8-tetrahydrofolate + L-homocysteine = (6S)-5,6,7,8-tetrahydrofolate + L-methionine [RHEA:11172]

Sub-pathway: O-acetyl-L-homoserine from L-homoserine
Step 1 of 1: homoserine O-acetyltransferase (EC 2.3.1.31). Genes: metX_2 (LuPra_02943, A0A143PPH9)
  L-homoserine + acetyl-CoA = O-acetyl-L-homoserine + CoA [RHEA:13701]
